Glyoxylate Metabolism in Corynebacterium riegelii PUDD 83A45
Subsystem of EMBL GEMs Corynebacterium riegelii PUDD 83A45, a genome-scale metabolic model of Corynebacterium riegelii PUDD 83A45. It holds 3 reactions and 3 genes.
The model file names no subsystems; reactions are grouped by the subsystem or pathway that their identifiers have in BiGG, VMH, KEGG or MetaCyc, so a group may be only a fragment of its pathway.

reaction | equation | compartment | EC | gene rule | PMID
GLYCK: Glycerate kinase | ATP + (R)-Glycerate → 3-Phospho-D-glycerate + ADP + H+ | cytosol | 2.7.1.31 | AK829_RS01905 [WP_052203762_1] | -
GLYCLTDx: Glycolate dehydrogenase (NAD) | Glyoxylate + H+ + NADH → Glycolate + NAD+ | cytosol | 1.1.1.79 | AK829_RS00465 [WP_052203303_1] or AK829_RS08635 [WP_052205484_1] | -
GLYCLTDy: Glycolate dehydrogenase (NADP) | Glyoxylate + H+ + NADPH → Glycolate + NADP+ | cytosol | 1.1.1.79 | AK829_RS00465 [WP_052203303_1] | -